Polypeptide chain elongation in Planococcus maritimus

Class: Protein biosynthesis. Proteins placed by automatic annotation (unreviewed entries).

Other members. Genes: efp (H1Q58_07685, A0A150W4Q3)
